Protein export - Bacillus freudenreichii
KEGG pathway bfd03060
Organism: Bacillus freudenreichii (Prokaryotes > Bacteria > Bacilli > Bacillus)
The steps and any description are KEGG's general ones. This genome's genes are matched to them by orthology.
Class: Genetic Information Processing > Folding, sorting and degradation

Genes:
secY (NCTC4823_04073): preprotein translocase subunit SecY [K03076]
NCTC4823_04112: preprotein translocase subunit SecE [K03073]
secG (NCTC4823_01021): preprotein translocase subunit SecG [K03075]
secDF (NCTC4823_01716): protein-export membrane protein SecD [K12257]
yajC (NCTC4823_01711): preprotein translocase subunit YajC [K03210]
misCA_1 (NCTC4823_00018): OxaA-like protein precursor [K03217]
misCB (NCTC4823_00346): YidC/Oxa1 family membrane protein insertase [K03217]
misCA_2 (NCTC4823_04221): OxaA-like protein precursor [K03217]
secA (NCTC4823_00930): preprotein translocase subunit SecA [K03070; EC 7.4.2.8]
ffh (NCTC4823_02509): signal recognition particle protein [K03106; EC 3.6.5.4]
ftsY (NCTC4823_02511): signal recognition particle-docking protein FtsY [K03110]
tatA (NCTC4823_02882): twin arginine translocase protein [K03116]
tatAy (NCTC4823_03565): twin-arginine translocation protein TatA [K03116]
tatC1 (NCTC4823_02881): Sec-independent protein translocase subunit TatC [K03118]
tatC (NCTC4823_03564): TatC secretion protein [K03118]
sipT (NCTC4823_00815): type I signal peptidase [K03100; EC 3.4.21.89]
sipM (NCTC4823_02502): signal peptidase I M [K03100; EC 3.4.21.89]
lspA (NCTC4823_02549): lipoprotein signal peptidase [K03101; EC 3.4.23.36]
sipW_1 (NCTC4823_01951): signal peptidase SipW [K13280; EC 3.4.21.89]
sipW_2 (NCTC4823_03456): peptidase S26B, signal peptidase [K13280; EC 3.4.21.89]
